Organism: Medicago truncatula
Source: MapMan bin assignment (PLAZA 5.0)

Genes assigned to this bin (1):
- Medtr1g022045

MapMan bin: Phytohormone action > ethylene > perception and signal transduction > EIN2-stabilizing factor (MHZ3)
Identifier: 11.5.2.7
Parent bin: Phytohormone action > ethylene > perception and signal transduction
